Protoporphyrin-IX biosynthesis in Methyloceanibacter methanicus

Class: Porphyrin-containing compound metabolism. Proteins placed by automatic annotation (unreviewed entries).

Sub-pathway: 5-aminolevulinate from glycine
Step 1 of 1: 5-aminolevulinate synthase (EC 2.3.1.37). Genes: AUC68_04405 (A0A1E3W0F6)
  succinyl-CoA + glycine + H(+) = 5-aminolevulinate + CO2 + CoA [RHEA:12921]

Sub-pathway: coproporphyrinogen-III from 5-aminolevulinate
Step 1 of 4: porphobilinogen synthase (EC 4.2.1.24). Genes: AUC68_07785 (A0A1E3W010), AUC68_05280 (A0A1E3W0P0)
  2 5-aminolevulinate = porphobilinogen + 2 H2O + H(+) [RHEA:24064]
Step 2 of 4: hydroxymethylbilane synthase (EC 2.5.1.61). Genes: AUC68_05285 (A0A1E3W2M5), hemC (AUC68_12170, A0A1E3W5T8)
  4 porphobilinogen + H2O = hydroxymethylbilane + 4 NH4(+) [RHEA:13185]
Step 3 of 4: uroporphyrinogen-III synthase (EC 4.2.1.75). Genes: AUC68_12165 (A0A1E3W5M5)
  hydroxymethylbilane = uroporphyrinogen III + H2O [RHEA:18965]
Step 4 of 4: uroporphyrinogen decarboxylase (EC 4.1.1.37). Genes: hemE (AUC68_12430, A0A1E3W609)
  uroporphyrinogen III + 4 H(+) = coproporphyrinogen III + 4 CO2 [RHEA:19865]

Sub-pathway: protoporphyrin-IX from protoporphyrinogen-IX
Step 1 of 1. Genes: AUC68_12425 (A0A1E3W5T5)
  protoporphyrinogen IX + 3 A = protoporphyrin IX + 3 AH2 [RHEA:62000]
